Organism: Thermaerobacillus caldiproteolyticus. Proteins placed by automatic annotation (unreviewed entries).

Sub-pathway: sn-glycerol 3-phosphate from glycerol
Step 1 of 1: glycerol kinase (EC 2.7.1.30). Genes: glpK (HNR31_003223, A0A7V9Z9G3)
  glycerol + ATP = sn-glycerol 3-phosphate + ADP + H(+) [RHEA:21644]

Sub-pathway: glycerone phosphate from sn-glycerol 3-phosphate (anaerobic route)
Step 1 of 1: glycerol-3-phosphate dehydrogenase (EC 1.1.5.3). Genes: HNR31_001863 (A0A7V9Z6R8)
  a quinone + sn-glycerol 3-phosphate = dihydroxyacetone phosphate + a quinol [RHEA:18977]

Pathway: glycerol degradation via glycerol kinase pathway (polyol metabolism) in Thermaerobacillus caldiproteolyticus.
